Methylglyoxal degradation in Azonexus fungiphilus

Class: Secondary metabolite metabolism. Proteins placed by automatic annotation (unreviewed entries).

Sub-pathway: (R)-lactate from methylglyoxal
Step 1 of 2: lactoylglutathione lyase (EC 4.4.1.5). Genes: DFR40_0450 (A0A495WPA1)
  (R)-S-lactoylglutathione = methylglyoxal + glutathione [RHEA:19069]
Step 2 of 2: hydroxyacylglutathione hydrolase (EC 3.1.2.6). Genes: gloB (DFR40_1059, A0A495WHR1)
  an S-(2-hydroxyacyl)glutathione + H2O = a 2-hydroxy carboxylate + glutathione + H(+) [RHEA:21864]
